Pathway: Arginine biosynthesis - Mycolicibacter virginiensis
KEGG pathway mvm00220
Organism: Mycolicibacter virginiensis (Prokaryotes > Bacteria > Actinomycetota > Mycolicibacter)
Genes are placed on KEGG's reference pathway by orthology. The organism may not use every step.
Class: Metabolism > Amino acid metabolism

Ornithine biosynthesis, glutamate => ornithine (module M00028, complete in this genome)
1) L-Glutamate => N-Acetyl-L-glutamate. Acetyl-CoA + L-Glutamate <=> CoA + N-Acetyl-L-glutamate (R00259, EC 2.3.1.1). Catalysed by amino-acid N-acetyltransferase: MJO54_14260; glutamate N-acetyltransferase / amino-acid N-acetyltransferase: argJ (MJO54_10495); N-acetylglutamate synthase: MJO54_02110.
2) N-Acetyl-L-glutamate => N-Acetyl-L-glutamate 5-phosphate. ATP + N-Acetyl-L-glutamate <=> ADP + N-Acetyl-L-glutamate 5-phosphate (R02649, EC 2.7.2.8). Catalysed by acetylglutamate kinase: argB (MJO54_10500).
3) N-Acetyl-L-glutamate 5-phosphate => N-Acetyl-L-glutamate 5-semialdehyde. N-Acetyl-L-glutamate 5-semialdehyde + Orthophosphate + NADP+ <=> N-Acetyl-L-glutamate 5-phosphate + NADPH + H+ (R03443, EC 1.2.1.38). Catalysed by N-acetyl-gamma-glutamyl-phosphate reductase: argC (MJO54_10490).
4) N-Acetyl-L-glutamate 5-semialdehyde => N-Acetylornithine. N-Acetylornithine + 2-Oxoglutarate <=> N-Acetyl-L-glutamate 5-semialdehyde + L-Glutamate (R02283, EC 2.6.1.11). Catalysed by acetylornithine/N-succinyldiaminopimelate aminotransferase: MJO54_10505.
5) N-Acetylornithine <=> L-Ornithine. N-Acetylornithine + L-Glutamate <=> L-Ornithine + N-Acetyl-L-glutamate (R02282, EC 2.3.1.35). Catalysed by glutamate N-acetyltransferase / amino-acid N-acetyltransferase: argJ.

Arginine biosynthesis, ornithine => arginine (module M00844, complete in this genome)
1) Carbamoyl phosphate + L-Ornithine => L-Citrulline. Carbamoyl phosphate + L-Ornithine <=> Orthophosphate + L-Citrulline (R01398, EC 2.1.3.3). Catalysed by ornithine carbamoyltransferase: argF (MJO54_10510).
2) L-Citrulline + L-Aspartate => N-(L-Arginino)succinate. ATP + L-Citrulline + L-Aspartate <=> AMP + Diphosphate + N-(L-Arginino)succinate (R01954, EC 6.3.4.5). Catalysed by argininosuccinate synthase: MJO54_10520.
3) N-(L-Arginino)succinate => L-Arginine + Fumarate. N-(L-Arginino)succinate <=> Fumarate + L-Arginine (R01086, EC 4.3.2.1). Catalysed by argininosuccinate lyase: argH (MJO54_10525).

Ornithine-ammonia cycle (module M00978, partly present)
1) Ammonia => L-Glutamine. ATP + L-Glutamate + Ammonia <=> ADP + Orthophosphate + L-Glutamine (R00253, EC 6.3.1.2). Catalysed by glutamine synthetase: glnA (MJO54_22850), glnA (MJO54_09430), glnA (MJO54_09455), MJO54_14745.
2) L-Glutamine => Carbamoyl phosphate. 2 ATP + L-Glutamine + HCO3- + H2O <=> 2 ADP + Orthophosphate + L-Glutamate + Carbamoyl phosphate (R00575, EC 6.3.5.5). Catalysed by carbamoyl-phosphate synthase large subunit: carB (MJO54_12890); carbamoyl-phosphate synthase small subunit: carA (MJO54_12895).
3) Carbamoyl phosphate => L-Citrulline. Reaction R01398 (argF), as in step 1 of module M00844.
4) L-Citrulline => N-(L-Arginino)succinate. Reaction R01954 (MJO54_10520), as in step 2 of module M00844.
5) N-(L-Arginino)succinate => L-Arginine. Reaction R01086 (argH), as in step 3 of module M00844.
6) L-Arginine => CO2 + Ammonia. Reaction R13308. No gene is listed for this step.

Further reactions
- L-Glutamate <=> Ammonia. L-Glutamate + NAD+ + H2O <=> 2-Oxoglutarate + Ammonia + NADH + H+ (R00243, EC 1.4.1.2). Catalysed by glutamate dehydrogenase: MJO54_07850.
- L-Glutamate <=> Ammonia. L-Glutamate + NADP+ + H2O <=> 2-Oxoglutarate + Ammonia + NADPH + H+ (R00248, EC 1.4.1.4). Catalysed by glutamate dehydrogenase (NADP+): gdhA (MJO54_05385).
- L-Glutamine => Ammonia. L-Glutamine + H2O <=> L-Glutamate + Ammonia (R00256, EC 3.5.1.2, 6.3.5.5). Catalysed by glutaminase: glsA (MJO54_07310); carbamoyl-phosphate synthase large subunit: carB; carbamoyl-phosphate synthase small subunit: carA; phosphoribosylformylglycinamidine synthase subunit PurQ / glutaminase: purQ (MJO54_20095).
- Urea <=> Urea-1-carboxylate. ATP + Urea + HCO3- <=> ADP + Orthophosphate + Urea-1-carboxylate (R00774, EC 6.3.4.6). Catalysed by urea/guanidine carboxylase: MJO54_15200.
- 2-Oxoglutarate => L-Glutamate. L-Alanine + 2-Oxoglutarate <=> Pyruvate + L-Glutamate (R00258, EC 2.6.1.2). Catalysed by alanine-synthesizing transaminase: MJO54_01680.

Compounds on the reference map, across all species
CO2; Ammonia; L-Glutamate; 2-Oxoglutarate; L-Aspartate; L-Arginine; L-Glutamine; L-Ornithine; Urea; Fumarate; Carbamoyl phosphate; L-Citrulline; N-Acetylornithine; N-Acetyl-L-glutamate; Urea-1-carboxylate; N-Acetyl-L-glutamate 5-semialdehyde; N-(L-Arginino)succinate; N-Acetyl-L-glutamate 5-phosphate; N-Acetyl-L-citrulline; LysW-L-glutamate; LysW-L-glutamyl 5-phosphate; LysW-L-glutamate 5-semialdehyde; LysW-L-ornithine

Modules complete in this genome
- Ornithine biosynthesis, glutamate => ornithine (M00028)
- Arginine biosynthesis, ornithine => arginine (M00844)

Related pathways
- Citrate cycle (TCA cycle); Pyrimidine metabolism; Alanine, aspartate and glutamate metabolism; Arginine and proline metabolism; D-Amino acid metabolism; Nitrogen metabolism
